Pathway: Selenocompound metabolism - Adhaeribacter radiodurans
KEGG pathway add00450
Organism: Adhaeribacter radiodurans (Prokaryotes > Bacteria > Bacteroidota > Adhaeribacter)
Projected from a reference pathway through KEGG orthologs, so not all of it need apply to this organism.
Class: Metabolism > Metabolism of other amino acids

[Reactions]
- L-Selenocysteine => L-Alanine + Hydrogen selenide. L-Selenocysteine + Reduced acceptor <=> Hydrogen selenide + L-Alanine + Acceptor (R03599, EC 4.4.1.16). Catalysed by cysteine desulfurase / selenocysteine lyase: HUW48_08150.
- Hydrogen selenide => Selenophosphoric acid. ATP + Hydrogen selenide + H2O <=> AMP + Selenophosphoric acid + Orthophosphate (R03595, EC 2.7.9.3). Catalysed by selenide, water dikinase: selD (HUW48_02580).
- L-Seryl-tRNA(Sec) + Selenophosphoric acid => L-Selenocysteinyl-tRNA(Sec). L-Seryl-tRNA(Sec) + Selenophosphoric acid <=> L-Selenocysteinyl-tRNA(Sec) + Orthophosphate (R08219, EC 2.9.1.1). Catalysed by L-seryl-tRNA(Ser) seleniumtransferase: HUW48_02895, HUW48_23955.
- Selenate => Adenylyl selenate. ATP + Selenate <=> Diphosphate + Adenylyl selenate (R04929, EC 2.7.7.4). Catalysed by sulfate adenylyltransferase subunit 1: cysN (HUW48_05865); sulfate adenylyltransferase subunit 2: cysD (HUW48_05870).
- Selenohomocysteine => L-Selenomethionine. Selenohomocysteine + 5-Methyltetrahydropteroyltri-L-glutamate <=> L-Selenomethionine + Tetrahydropteroyltri-L-glutamate (R09365, EC 2.1.1.13). Catalysed by 5-methyltetrahydrofolate--homocysteine methyltransferase: metH (HUW48_23305).
- L-Selenomethionine => Selenomethionyl-tRNA(Met). ATP + L-Selenomethionine + tRNA(Met) <=> AMP + Diphosphate + Selenomethionyl-tRNA(Met) (R04773, EC 6.1.1.10). Catalysed by methionyl-tRNA synthetase: metG (HUW48_16855).
- Selenite => Hydrogen selenide. Hydrogen selenide + 3 NADP+ + 3 H2O <=> Selenite + 3 NADPH + 5 H+ (R03596, EC 1.8.1.9). Catalysed by thioredoxin reductase (NADPH): HUW48_08185, trxB (HUW48_10350), HUW48_13060.
- Methylselenic acid => Methaneselenol. 2 NADPH + 2 H+ + Methylselenic acid <=> 2 NADP+ + 2 H2O + Methaneselenol (R09372, EC 1.8.1.9). Catalysed by thioredoxin reductase (NADPH): HUW48_08185, trxB, HUW48_13060.
